Organism: Rattus norvegicus (translated from human by orthology)

Regulation collected from pathway and interaction resources:
1. Src (Proto-oncogene tyrosine-protein kinase Src) acts on [this gene product] [HINT, HPRD, PhosphoPoint, SPIKE; PMID 33961781, 8900189, 16713569]
2. Map3k10 (Mitogen-activated protein kinase kinase kinase 10) acts on [this gene product] [HPRD, Lit-BM-17, PhosphoPoint, SPIKE; PMID 9427749, 16713569]
3. Dusp26 (Dual specificity protein phosphatase 26) acts on [this gene product] [DEPOD, InnateDB; PMID 19043453]
4. A0A0G2JSI8 regulates transcription of [this gene product] [HTRIdb; PMID 20610535]
5. Foxp3 regulates transcription of [this gene product] [HTRIdb; PMID 20554955]
6. Binding partners, no direction known: A6KHU9 [HINT, HPRD, IntAct, SPIKE; PMID 16298999, 26496610, 33961781, 35271311, 9506951, 16713569]; Apc [HPRD, Lit-BM-17, SPIKE; PMID 11912492, 16713569]; Ncf2 [HINT, HuRI, IntAct; PMID 25910212, 26871637, 21516116, 25416956, 31515488, 32296183]; Rap1gds1 [HPRD, Lit-BM-17, SPIKE; PMID 8900189, 16713569]; Smc3 [HPRD, Lit-BM-17, SPIKE; PMID 9506951, 16713569]

Target: Kifap3
Identifier: A0A0G2K0P1